A KEGG organism pathway
Organism: Pseudomonas brenneri (Prokaryotes > Bacteria > other Gammaproteobacteria > Pseudomonas)
Derived from the reference map by orthology, which does not show that the pathway is active here.

Reactions
  5-Oxoproline => L-Glutamate. ATP + 5-Oxoproline + 2 H2O <=> ADP + Orthophosphate + L-Glutamate (R00251, EC 3.5.2.9). Catalysed by 5-oxoprolinase (ATP-hydrolysing) subunit A: QDY63_08470, QDY63_22120; 5-oxoprolinase (ATP-hydrolysing) subunit B: QDY63_08475; 5-oxoprolinase (ATP-hydrolysing) subunit C: QDY63_08480.
  Glutathione => Cys-Gly + L-Glutamate. Glutathione + H2O <=> Cys-Gly + L-Glutamate (R00494, EC 3.4.19.13). Catalysed by gamma-glutamyltranspeptidase / glutathione hydrolase: ggt (QDY63_05570), ggt (QDY63_13755).
  Glutathione + L-Amino acid => (5-L-Glutamyl)-L-amino acid + Cys-Gly. Glutathione + L-Amino acid <=> Cys-Gly + (5-L-Glutamyl)-L-amino acid (R01262, EC 2.3.2.2). Catalysed by gamma-glutamyltranspeptidase / glutathione hydrolase: ggt.
  R-S-Glutathione => R-S-Cysteinylglycine + L-Glutamate. R-S-Glutathione + H2O <=> R-S-Cysteinylglycine + L-Glutamate (R03916, EC 2.3.2.2). Catalysed by gamma-glutamyltranspeptidase / glutathione hydrolase: ggt.
  Glutathione <=> Cys-Gly + 5-Oxoproline (R11861, EC 4.3.2.7). Catalysed by glutathione-specific gamma-glutamylcyclotransferase: QDY63_28785.

The pathway described above: Glutathione metabolism - Pseudomonas brenneri
KEGG pathway pbre00480
Class: Metabolism > Metabolism of other amino acids

Modules complete in this genome
  Glutathione biosynthesis, glutamate => glutathione (M00118)
